Protein modification > glycosylation > N-linked glycosylation > dolichol-phosphate-linked oligosaccharide precursor assembly > beta-1,4-mannosyl-transferase (ALG1)
Oryza alta, MapMan bin assignment (PLAZA 5.0)

Identifier: 18.1.1.4.3
Parent bin: Protein modification > glycosylation > N-linked glycosylation > dolichol-phosphate-linked oligosaccharide precursor assembly

Genes assigned to this bin (2):
- GWHGAZTO000795
- GWHGAZTO022435
